Organism: Callipepla squamata. Proteins placed by automatic annotation (unreviewed entries).

Member: hyaluronan synthase (EC 2.4.1.212). Genes: ASZ78_009162 (A0A226MW47)
  [hyaluronan](n) + UDP-N-acetyl-alpha-D-glucosamine = N-acetyl-beta-D-glucosaminyl-(1->4)-[hyaluronan](n) + UDP + H(+) [RHEA:20465]
  N-acetyl-beta-D-glucosaminyl-(1->4)-[hyaluronan](n) + UDP-alpha-D-glucuronate = [hyaluronan](n+1) + UDP + H(+) [RHEA:12528]

Pathway: hyaluronan biosynthesis (glycan biosynthesis) in Callipepla squamata.
